# ADCY8
Organism: Homo sapiens
Evidence: text mining, prediction, high-throughput screens or automatic expansion of pathway diagrams; not curated as such by hand
Identifier: P40145
Protein name: Adenylate cyclase type 8

Text-mined or predicted regulation:
1. Transcription factors without a cited paper, each regulates transcription of ADCY8: BMAL1 [ReMap, DoRothEA confidence D]; CTCF, E2F1, EGR1, FOXA1, GATA2, GATA3, HNF4A, MITF, RUNX1, STAT1, TP53 [PAZAR, DoRothEA confidence D]